LATS2: predicted functional interactions
Reactome functional interaction network. Organism: Homo sapiens.

LATS2 has a predicted functional interaction (classifier score) with ANAPC5 (0.89), AURKA (0.88), AURKB (0.89), CCNE1 (0.88), CDC23 (0.89), CDK2 (0.93), CDK6 (0.92), CDKN1A (0.88), CHEK1 (0.93), CIT (0.93), DMPK (0.95), DYRK1A (0.91), GRIP1 (0.88), LATS1 (0.97), MAP3K3 (0.92), PAK4 (0.92), STK11 (0.91), STK25 (0.92), STK38 (0.89), TBK1 (0.92).